A KEGG organism pathway
Organism: Streptomyces changanensis (Prokaryotes > Bacteria > Actinomycetota > Streptomyces)
The steps and any description are KEGG's general ones. This genome's genes are matched to them by orthology.

## Reactions
- Dolichyl phosphate D-mannose + [Protein]-L-serine => (Man)1 (Ser/Thr)1. Dolichyl phosphate D-mannose + [Protein]-L-serine <=> Dolichyl phosphate + G13027 (R07620, EC 2.4.1.109). Catalysed by dolichyl-phosphate-mannose-protein mannosyltransferase: NRO40_12170.

Name of this pathway: Mannose type O-glycan biosynthesis - Streptomyces changanensis
KEGG pathway schg00515
Class: Metabolism > Glycan biosynthesis and metabolism

Biosynthesis of mammalian O-mannosyl glycans is initiated by the transfer of mannose from mannose-P-Dol to serine or threonine residue, followed by extensions with N-acetylglucosamine (GlcNAc) and galactose (Gal) to generate core M1, M2 and M3 glycans. Core M1 and M2 glycans can then be further attached by fucose residues, sialic acid terminals and sulfatded glucuroinc acid terminals. Core M3 glycan is involved in the synthesis of alpha-dystroglycan, a heavily glycosylated protein found in muscle and brain tissues. Core M3 glycan contains a tandem repeat of ribitol 5-phosphate (Rbo5P) and -alpha3-GlcA-beta3-Xyl- repeating structures. Defects of genes encoding core glycans and modified core M3 glycans are associated with various congenital diseases, such as muscular dystrophies caused by reduced O-mannosylation of alpha-dystroglycan in skeletal muscles.
